L-arginine biosynthesis in Leptospira koniambonensis

Class: Amino-acid biosynthesis. Proteins placed by automatic annotation (unreviewed entries).

Sub-pathway: N(2)-acetyl-L-ornithine from L-glutamate
Step 1 of 4: amino-acid N-acetyltransferase (EC 2.3.1.1); glutamate N-acetyltransferase (EC 2.3.1.35). Genes: argJ (EHQ52_06550, A0A4V3JNA1)
  L-glutamate + acetyl-CoA = N-acetyl-L-glutamate + CoA + H(+) [RHEA:24292]
  N(2)-acetyl-L-ornithine + L-glutamate = N-acetyl-L-glutamate + L-ornithine [RHEA:15349]
Step 2 of 4: acetylglutamate kinase (EC 2.7.2.8). Genes: argB (EHQ52_16180, A0A4R9J376)
  N-acetyl-L-glutamate + ATP = N-acetyl-L-glutamyl 5-phosphate + ADP [RHEA:14629]
Step 3 of 4: N-acetyl-gamma-glutamyl-phosphate reductase (EC 1.2.1.38). Genes: argC (EHQ52_00860, A0A4R9JD47)
  N-acetyl-L-glutamate 5-semialdehyde + phosphate + NADP(+) = N-acetyl-L-glutamyl 5-phosphate + NADPH + H(+) [RHEA:21588]

Sub-pathway: carbamoyl phosphate from bicarbonate
Step 1 of 1: carbamoyl-phosphate synthase (glutamine-hydrolyzing) (EC 6.3.5.5). Genes: carA (EHQ52_19340, A0A4R9J228)
  hydrogencarbonate + L-glutamine + 2 ATP + H2O = carbamoyl phosphate + L-glutamate + 2 ADP + phosphate + 2 H(+) [RHEA:18633]
  L-glutamine + H2O = L-glutamate + NH4(+) [RHEA:15889]
Step 1 of 1: carbamoyl-phosphate synthase (glutamine-hydrolyzing) (EC 6.3.5.5); carbamoyl-phosphate synthase (ammonia) (EC 6.3.4.16). Genes: carB (EHQ52_19135, A0A4R9J1Z8)
  hydrogencarbonate + L-glutamine + 2 ATP + H2O = carbamoyl phosphate + L-glutamate + 2 ADP + phosphate + 2 H(+) [RHEA:18633]
  hydrogencarbonate + NH4(+) + 2 ATP = carbamoyl phosphate + 2 ADP + phosphate + 2 H(+) [RHEA:18029]

Sub-pathway: L-arginine from L-ornithine and carbamoyl phosphate
Step 2 of 3: argininosuccinate synthase (EC 6.3.4.5). Genes: argG (EHQ52_08495, A0A4R9J9G5)
  L-citrulline + L-aspartate + ATP = 2-(N(omega)-L-arginino)succinate + AMP + diphosphate + H(+) [RHEA:10932]
Step 3 of 3: argininosuccinate lyase (EC 4.3.2.1). Genes: argH (EHQ52_01315, A0A4R9JDG6)
  2-(N(omega)-L-arginino)succinate = fumarate + L-arginine [RHEA:24020]
